L-threonine biosynthesis in Amycolatopsis camponoti

Class: Amino-acid biosynthesis. Proteins placed by automatic annotation (unreviewed entries).

Sub-pathway: L-threonine from L-aspartate
Step 1 of 5: aspartate kinase (EC 2.7.2.4). Genes: AA23TX_07869 (A0A6I8M2M4)
  L-aspartate + ATP = 4-phospho-L-aspartate + ADP [RHEA:23776]
Step 2 of 5: aspartate-semialdehyde dehydrogenase (EC 1.2.1.11). Genes: asd (AA23TX_07868, A0A6I8M4I3)
  L-aspartate 4-semialdehyde + phosphate + NADP(+) = 4-phospho-L-aspartate + NADPH + H(+) [RHEA:24284]
Step 3 of 5: homoserine dehydrogenase (EC 1.1.1.3). Genes: AA23TX_00849 (A0A6I8LHQ0)
  L-homoserine + NAD(+) = L-aspartate 4-semialdehyde + NADH + H(+) [RHEA:15757]
  L-homoserine + NADP(+) = L-aspartate 4-semialdehyde + NADPH + H(+) [RHEA:15761]
Step 4 of 5: homoserine kinase (EC 2.7.1.39). Genes: thrB (AA23TX_00851, A0A6I8LG03)
  L-homoserine + ATP = O-phospho-L-homoserine + ADP + H(+) [RHEA:13985]
Step 5 of 5: threonine synthase (EC 4.2.3.1). Genes: AA23TX_00850 (A0A6I8LKW6)
  O-phospho-L-homoserine + H2O = L-threonine + phosphate [RHEA:10840]
